Transport, Outer Membrane Porin in Cobetia crustatorum JO1
Subsystem of EMBL GEMs Cobetia crustatorum JO1, a genome-scale metabolic model of Cobetia crustatorum JO1. It holds 169 reactions and 5 genes.
The model file names no subsystems; reactions are grouped by the subsystem or pathway that their identifiers have in BiGG, VMH, KEGG or MetaCyc, so a group may be only a fragment of its pathway.

1. 23cAMP transport via diffusion (extracellular to periplasm)
   2',3'-Cyclic AMP [extracellular space] <-> 2',3'-Cyclic AMP [periplasm]
   Genes: WP_024951092.1

2. 23cCMP transport via diffusion (extracellular to periplasm)
   2',3'-Cyclic CMP [extracellular space] <-> 2',3'-Cyclic CMP [periplasm]
   Genes: WP_024951092.1

3. 23cGMP transport via diffusion (extracellular to periplasm)
   2',3'-Cyclic GMP [extracellular space] <-> 2',3'-Cyclic GMP [periplasm]
   Genes: WP_024951092.1

4. 23cUMP transport via diffusion (extracellular to periplasm)
   2',3'-Cyclic UMP [extracellular space] <-> 2',3'-Cyclic UMP [periplasm]
   Genes: WP_024951092.1

5. 3AMP transport via diffusion (extracellular to periplasm)
   3'-AMP [extracellular space] <-> 3'-AMP [periplasm]
   Genes: WP_024951092.1

6. 3CMP transport via diffusion (extracellular to periplasm)
   3'-cmp [extracellular space] <-> 3'-cmp [periplasm]
   Genes: WP_024951092.1

7. 3GMP transport via diffusion (extracellular to periplasm)
   3'-GMP [extracellular space] <-> 3'-GMP [periplasm]
   Genes: WP_024951092.1

8. 3 hydroxyphenylacetic acid transport via diffusion extracellular to periplasm
   3 Hydroxyphenylacetic acid [extracellular space] <-> 3 Hydroxyphenylacetic acid [periplasm]
   Genes: WP_024951092.1 or WP_051510948.1

9. LalaDgluMdap (tripeptide) transport via diffusion (extracellular to periplasm)
   L-alanine-D-glutamate-meso-2,6-diaminoheptanedioate [extracellular space] <-> L-alanine-D-glutamate-meso-2,6-diaminoheptanedioate [periplasm]
   Genes: WP_024951092.1

10. 3UMP transport via diffusion (extracellular to periplasm)
   3'-UMP [extracellular space] <-> 3'-UMP [periplasm]
   Genes: WP_024951092.1

11. 4-hydroxyphenylacetaldehyde transport via diffusion (extracellular to periplasm)
   4-Hydroxyphenylacetaldehyde [extracellular space] <-> 4-Hydroxyphenylacetaldehyde [periplasm]
   Genes: WP_024951092.1

12. LalaDgluMdapDala (pentapeptide) transport via diffusion (extracellular to periplasm)
   L-alanine-D-glutamate-meso-2,6-diaminoheptanedioate-D-alanine [extracellular space] <-> L-alanine-D-glutamate-meso-2,6-diaminoheptanedioate-D-alanine [periplasm]
   Genes: WP_024951092.1

13. 5-Dehydro-D-gluconate transport via diffusion (extracellular to periplasm)
   5-Dehydro-D-gluconate [extracellular space] <-> 5-Dehydro-D-gluconate [periplasm]
   Genes: WP_024951092.1

14. 4-aminobutyrate transport via diffusion (extracellular to periplasm)
   4-Aminobutanoate [extracellular space] <-> 4-Aminobutanoate [periplasm]
   Genes: WP_024951092.1

15. Acetoacetate transport via diffusion (extracellular to periplasm)
   Acetoacetate [extracellular space] <-> Acetoacetate [periplasm]
   Genes: WP_024951092.1

16. Acetaldehyde transport via diffusion (extracellular to periplasm)
   Acetaldehyde [extracellular space] <-> Acetaldehyde [periplasm]
   Genes: WP_024951092.1

17. O-Acetyl-L-serine transport via diffusion (extracellular to periplasm)
   O-Acetyl-L-serine [extracellular space] <-> O-Acetyl-L-serine [periplasm]
   Genes: WP_024951092.1

18. Acetate transport via diffusion (extracellular to periplasm)
   Acetate [extracellular space] <-> Acetate [periplasm]
   Genes: WP_024951092.1 or WP_024952307.1

19. Adenine transport via diffusion (extracellular to periplasm)
   Adenine [extracellular space] <-> Adenine [periplasm]
   Genes: WP_024951092.1

20. Agmatine transport via diffusion (extracellular to periplasm)
   Agmatine [extracellular space] <-> Agmatine [periplasm]
   Genes: WP_024951092.1

21. D-alanyl-D-alanine (DalaDala) transport via diffusion (extracellular to periplasm)
   D-Alanyl-D-alanine [extracellular space] <-> D-Alanyl-D-alanine [periplasm]
   Genes: WP_024951092.1

22. L-alanine transport via diffusion (extracellular to periplasm)
   L-Alanine [extracellular space] <-> L-Alanine [periplasm]
   Genes: WP_024951092.1

23. GlcNAc-anhMurNAc transport via diffusion (extracellular to periplasm)
   N-Acetyl-D-glucosamine(anhydrous)N-Acetylmuramic acid [extracellular space] <-> N-Acetyl-D-glucosamine(anhydrous)N-Acetylmuramic acid [periplasm]
   Genes: WP_024951092.1

24. L-arabinose transport via diffusion (extracellular to periplasm)
   L-Arabinose [extracellular space] <-> L-Arabinose [periplasm]
   Genes: WP_024951092.1

25. L-arginine transport via diffusion (extracellular to periplasm)
   L-Arginine [extracellular space] <-> L-Arginine [periplasm]
   Genes: WP_024951092.1

26. L-asparagine transport via diffusion (extracellular to periplasm)
   L-Asparagine [extracellular space] <-> L-Asparagine [periplasm]
   Genes: WP_024951092.1

27. Arsenite transport via diffusion (extracellular to periplasm)
   Arsenite [extracellular space] <-> Arsenite [periplasm]
   Genes: WP_024951092.1

28. L-aspartate transport via diffusion (extracellular to periplasm)
   L-Aspartate [extracellular space] <-> L-Aspartate [periplasm]
   Genes: WP_024951092.1

29. Butyrate transport via diffusion (extracellular to periplasm)
   Butyrate (n-C4:0) [extracellular space] <-> Butyrate (n-C4:0) [periplasm]
   Genes: WP_024951092.1 or WP_024952307.1

30. Calcium (Ca+2) transport via diffusion (extracellular to periplasm), EC 3.6.3.8
   Calcium [extracellular space] <-> Calcium [periplasm]
   Genes: WP_024951092.1 or WP_024952307.1

31. Cadmium (Cd+2) transport via diffusion (extracellular to periplasm)
   Cadmium [extracellular space] <-> Cadmium [periplasm]
   Genes: WP_024951092.1 or WP_024952307.1

32. L-Cysteinylglycine transport via diffusion (extracellular to periplasm)
   Cys-Gly [extracellular space] <-> Cys-Gly [periplasm]
   Genes: WP_024951092.1

33. Choline transport via diffusion (extracellular to periplasm)
   Choline [extracellular space] <-> Choline [periplasm]
   Genes: WP_024951092.1

34. Cellobiose transport transport via diffusion extracellular to periplasm
   Cellobiose [extracellular space] <-> Cellobiose [periplasm]
   Genes: WP_024951092.1 or WP_051510948.1

35. Cellobiose transport via permease
   Cellobiose [periplasm] -> Cellobiose [cytosol]

36. Chloride (Cl-1) transport via diffusion (extracellular to periplasm)
   Chloride [extracellular space] <-> Chloride [periplasm]
   Genes: WP_024951092.1 or WP_024952307.1

37. Chloramphenicol transport via diffusion (extracellular to periplasm)
   Chloramphenicol [extracellular space] <-> Chloramphenicol [periplasm]
   Genes: WP_024951092.1

38. CO2 transport via diffusion (extracellular to periplasm)
   CO2 [extracellular space] <-> CO2 [periplasm]
   Genes: WP_024951092.1 or WP_024952307.1

39. Cobalt (Co+2) transport via diffusion (extracellular to periplasm)
   Co2+ [extracellular space] <-> Co2+ [periplasm]
   Genes: WP_024951092.1 or WP_024952307.1

40. L-carnitine transport via diffusion (extracellular to periplasm)
   L-Carnitine [extracellular space] <-> L-Carnitine [periplasm]
   Genes: WP_024951092.1

41. Cytosine transport via diffusion (extracellular to periplasm)
   Cytosine [extracellular space] <-> Cytosine [periplasm]
   Genes: WP_024951092.1

42. Copper (Cu+2) transport via diffusion (extracellular to periplasm)
   Cu2+ [extracellular space] <-> Cu2+ [periplasm]
   Genes: WP_024951092.1 or WP_024952307.1

43. Copper (Cu+1) transport via diffusion (extracellular to periplasm)
   Cu+ [extracellular space] <-> Cu+ [periplasm]
   Genes: WP_024951092.1 or WP_024952307.1

44. Cyanide transport via diffusion (extracellular to periplasm)
   Hydrogen cyanide [extracellular space] <-> Hydrogen cyanide [periplasm]
   Genes: WP_024951092.1

45. Cyanate transport via diffusion (extracellular to periplasm)
   Cyanate [extracellular space] <-> Cyanate [periplasm]
   Genes: WP_024951092.1

46. L-cysteine transport via diffusion (extracellular to periplasm)
   L-Cysteine [extracellular space] <-> L-Cysteine [periplasm]
   Genes: WP_024951092.1

47. Cytidine transport via diffusion (extracellular to periplasm)
   Cytidine [extracellular space] <-> Cytidine [periplasm]
   Genes: WP_024951092.1

48. D-Alanine transport via diffusion (extracellular to periplasm)
   D-Alanine [extracellular space] <-> D-Alanine [periplasm]
   Genes: WP_024951092.1

49. D-arabinose transport via diffusion (extracellular to periplasm)
   D Arabinose [extracellular space] <-> D Arabinose [periplasm]
   Genes: WP_024951092.1 or WP_051510948.1

50. Decanoate transport via diffusion (extracellular to periplasm)
   Decanoate (n-C10:0) [extracellular space] <-> Decanoate (n-C10:0) [periplasm]
   Genes: WP_024951092.1

51. 2-dehydro-3-deoxy-D-gluconate transport via diffusion (extracellular to periplasm)
   2-Dehydro-3-deoxy-D-gluconate [extracellular space] <-> 2-Dehydro-3-deoxy-D-gluconate [periplasm]
   Genes: WP_024951092.1

52. Dihydroxyacetone transport via diffusion (extracellular to periplasm)
   Dihydroxyacetone [extracellular space] <-> Dihydroxyacetone [periplasm]
   Genes: WP_024951092.1

53. Dimethyl sulfoxide transport via diffusion (extracellular to periplasm)
   Dimethyl sulfoxide [extracellular space] <-> Dimethyl sulfoxide [periplasm]
   Genes: WP_024951092.1

54. Dimethyl sulfide transport via diffusion (extracellular to periplasm)
   Dimethyl sulfide [extracellular space] <-> Dimethyl sulfide [periplasm]
   Genes: WP_024951092.1

55. Doxorubicin transport via diffusion (extracellular to periplasm)
   Doxorubicin [extracellular space] <-> Doxorubicin [periplasm]
   Genes: WP_024951092.1

56. Ethanolamine transport via diffusion (extracellular)
   Ethanolamine [extracellular space] <-> Ethanolamine [periplasm]
   Genes: WP_024951092.1

57. Ethanol transport via diffusion (extracellular to periplasm)
   Ethanol [extracellular space] <-> Ethanol [periplasm]
   Genes: WP_024951092.1 or WP_024952307.1

58. Formaldehyde transport via diffusion (extracellular to periplasm)
   Formaldehyde [extracellular space] <-> Formaldehyde [periplasm]
   Genes: WP_024951092.1

59. Iron (II) transport via diffusion (extracellular to periplasm)
   Fe2+ [extracellular space] <-> Fe2+ [periplasm]
   Genes: WP_024951092.1 or WP_024952307.1

60. Iron (III) transport via diffusion (extracellular to periplasm)
   Fe3+ [extracellular space] <-> Fe3+ [periplasm]
   Genes: WP_024951092.1 or WP_024952307.1

61. Formate transport via diffusion (extracellular to periplasm)
   Formate [extracellular space] <-> Formate [periplasm]
   Genes: WP_024951092.1 or WP_024952307.1

62. D-fructose transport via diffusion (extracellular to periplasm)
   D-Fructose [extracellular space] <-> D-Fructose [periplasm]
   Genes: WP_024951092.1

63. D-fructuronate transport via diffusion (extracellular)
   D-Fructuronate [extracellular space] <-> D-Fructuronate [periplasm]
   Genes: WP_024951092.1

64. Fumarate transport via diffusion (extracellular to periplasm)
   Fumarate [extracellular space] <-> Fumarate [periplasm]
   Genes: WP_024951092.1

65. Fusidic acid transport via diffusion (extracellular to periplasm)
   Fusidic acid [extracellular space] <-> Fusidic acid [periplasm]
   Genes: WP_024951092.1

66. Glycero-3-phosphocholine transport via diffusion (extracellular to periplasm)
   Sn-Glycero-3-phosphocholine [extracellular space] <-> Sn-Glycero-3-phosphocholine [periplasm]
   Genes: WP_024951092.1

67. Glycero-3-phosphoethanolamine transport via diffusion (extracellular to periplasm)
   Sn-Glycero-3-phosphoethanolamine [extracellular space] <-> Sn-Glycero-3-phosphoethanolamine [periplasm]
   Genes: WP_024951092.1

68. Glycerophoglycerol transport via diffusion (extracellular to periplasm)
   Glycerophosphoglycerol [extracellular space] <-> Glycerophosphoglycerol [periplasm]
   Genes: WP_024951092.1

69. Glycero-3-phospho-1-inositol transport via diffusion (extracellular to periplasm)
   Sn-Glycero-3-phospho-1-inositol [extracellular space] <-> Sn-Glycero-3-phospho-1-inositol [periplasm]
   Genes: WP_024951092.1

70. Glycerophosphserine transport via diffusion (extracellular to periplasm)
   Glycerophosphoserine [extracellular space] <-> Glycerophosphoserine [periplasm]
   Genes: WP_024951092.1

71. Beta D-galactose transport via diffusion (extracellular to periplasm)
   Beta D-Galactose [extracellular space] <-> Beta D-Galactose [periplasm]
   Genes: WP_024951092.1

72. D-galactonate transport via diffusion (extracellular to periplasm)
   D-Galactonate [extracellular space] <-> D-Galactonate [periplasm]
   Genes: WP_024951092.1

73. D-galactose transport via diffusion (extracellular to periplasm)
   D-Galactose [extracellular space] <-> D-Galactose [periplasm]
   Genes: WP_024951092.1

74. D-gluconate transport via diffusion (extracellular to periplasm)
   D-Gluconate [extracellular space] <-> D-Gluconate [periplasm]
   Genes: WP_024951092.1

75. Glucose transport via diffusion (extracellular to periplasm)
   D-Glucose [extracellular space] <-> D-Glucose [periplasm]
   Genes: WP_024951092.1

76. D-glucuronat transport via diffusion (extracellular to periplasm)
   D-Glucuronate [extracellular space] <-> D-Glucuronate [periplasm]
   Genes: WP_024951092.1 or WP_024952307.1

77. L-glutamine transport via diffusion (extracellular to periplasm)
   L-Glutamine [extracellular space] <-> L-Glutamine [periplasm]
   Genes: WP_024951092.1

78. L-glutamate transport via diffusion (extracellular to periplasm)
   L-Glutamate [extracellular space] <-> L-Glutamate [periplasm]
   Genes: WP_024951092.1

79. Glycine betaine transport via diffusion (extracellular to periplasm)
   Glycine betaine [extracellular space] <-> Glycine betaine [periplasm]
   Genes: WP_024951092.1

80. Glycerol-2-phosphate transport via diffusion (extracellular to periplasm)
   Glycerol 2-phosphate [extracellular space] <-> Glycerol 2-phosphate [periplasm]
   Genes: WP_024951092.1

81. Glycerol-3-phosphate transport via diffusion (extracellular to periplasm)
   Glycerol 3-phosphate [extracellular space] <-> Glycerol 3-phosphate [periplasm]
   Genes: WP_024951092.1

82. Glycolate transport via diffusion (extracellular to periplasm)
   Glycolate [extracellular space] <-> Glycolate [periplasm]
   Genes: WP_024951092.1

83. Glycerol transport via diffusion (extracellular to periplasm)
   Glycerol [extracellular space] <-> Glycerol [periplasm]
   Genes: WP_024951092.1 or WP_024952307.1

84. Glycine transport via diffusion (extracellular to periplasm)
   Glycine [extracellular space] <-> Glycine [periplasm]
   Genes: WP_024951092.1

85. Guanosine transport via diffusion (extracellular to periplasm)
   Guanosine [extracellular space] <-> Guanosine [periplasm]
   Genes: WP_024951092.1

86. Glutathione transport via diffusion (extracellular to periplasm)
   Reduced glutathione [extracellular space] <-> Reduced glutathione [periplasm]
   Genes: WP_024951092.1

87. Hydrogen peroxide transport via diffusion (external)
   Hydrogen peroxide [extracellular space] <-> Hydrogen peroxide [periplasm]
   Genes: WP_024951092.1

88. H2O transport via diffusion (extracellular to periplasm)
   H2O [extracellular space] <-> H2O [periplasm]
   Genes: WP_024951029.1 or WP_024951092.1 or WP_024952307.1 (can also be spontaneous)

89. H2s transport via diffusion (extracellular to periplasm)
   Hydrogen sulfide [extracellular space] <-> Hydrogen sulfide [periplasm]
   Genes: WP_024951092.1

90. Hydrogen transport via diffusion (extracellular to periplasm)
   H2 [extracellular space] <-> H2 [periplasm]
   Genes: WP_024951092.1 or WP_024952307.1

91. 3-hydroxycinnamic acid transport via diffusion (extracellular to periplasm)
   3-hydroxycinnamic acid [extracellular space] <-> 3-hydroxycinnamic acid [periplasm]
   Genes: WP_024951092.1

92. L-histidine transport via diffusion (extracellular to periplasm)
   L-Histidine [extracellular space] <-> L-Histidine [periplasm]
   Genes: WP_024951092.1

93. L-homoserine transport via diffusion (extracellular to periplasm)
   L-Homoserine [extracellular space] <-> L-Homoserine [periplasm]
   Genes: WP_024951092.1

94. 3-(3-hydroxyphenyl)propionate transport via diffusion (extracellular to periplasm)
   3-(3-hydroxy-phenyl)propionate [extracellular space] <-> 3-(3-hydroxy-phenyl)propionate [periplasm]
   Genes: WP_024951092.1

95. Proton transport via diffusion (extracellular to periplasm)
   H+ [extracellular space] <-> H+ [periplasm]
   Genes: WP_024951092.1 or WP_024952307.1

96. Hexanoate transport via diffusion (extracellular to periplasm)
   Hexanoate (n-C6:0) [extracellular space] <-> Hexanoate (n-C6:0) [periplasm]
   Genes: WP_024951092.1

97. Hypoxanthine transport via diffusion (extracellular to periplasm)
   Hypoxanthine [extracellular space] <-> Hypoxanthine [periplasm]
   Genes: WP_024951092.1 or WP_024952307.1

98. L-idonate transport via diffusion (extracellular to periplasm)
   L-Idonate [extracellular space] <-> L-Idonate [periplasm]
   Genes: WP_024951092.1

99. L-isoleucine transport via diffusion (extracellular to periplasm)
   L-Isoleucine [extracellular space] <-> L-Isoleucine [periplasm]
   Genes: WP_024951092.1 or WP_024952307.1

100. Indole transport via diffusion (extracellular to periplasm)
   Indole [extracellular space] <-> Indole [periplasm]
   Genes: WP_024951092.1

101. Inositol transport via diffusion (extracellular to periplasm)
   Myo-Inositol [extracellular space] <-> Myo-Inositol [periplasm]
   Genes: WP_024951092.1

102. Potassium transport via diffusion (extracellular to periplasm)
   Potassium [extracellular space] <-> Potassium [periplasm]
   Genes: WP_024951092.1 or WP_024952307.1

103. L-alanyl-D-glutamate transport via diffusion (extracellular to periplasm)
   L-alanine-D-glutamate [extracellular space] <-> L-alanine-D-glutamate [periplasm]
   Genes: WP_024951092.1

104. L-alanyl-L-glutamate transport via diffusion (extracellular to periplasm)
   L-alanine-L-glutamate [extracellular space] <-> L-alanine-L-glutamate [periplasm]
   Genes: WP_024951092.1

105. Lactose transport via diffusion (extracellular to periplasm)
   Lactose [extracellular space] <-> Lactose [periplasm]
   Genes: WP_024951092.1

106. L-leucine transport via diffusion (extracellular to periplasm)
   L-Leucine [extracellular space] <-> L-Leucine [periplasm]
   Genes: WP_024951092.1 or WP_024952307.1

107. L-lysine transport via diffusion (extracellular to periplasm)
   L-Lysine [extracellular space] <-> L-Lysine [periplasm]
   Genes: WP_024951092.1 or WP_024952307.1

108. Malate transport via diffusion (extracellular to periplasm)
   L-Malate [extracellular space] <-> L-Malate [periplasm]
   Genes: WP_024951092.1

109. Melibiose transport via diffusion (extracellular to periplasm)
   Melibiose [extracellular space] <-> Melibiose [periplasm]
   Genes: WP_024951092.1

110. Methanol transport via diffusion (extracellular to periplasm)
   Methanol [extracellular space] <-> Methanol [periplasm]
   Genes: WP_024951092.1 or WP_024952307.1

111. L-methionine transport via diffusion (extracellular to periplasm)
   L-Methionine [extracellular space] <-> L-Methionine [periplasm]
   Genes: WP_024951092.1

112. Magnesium (Mg+2) transport via diffusion (extracellular to periplasm)
   Magnesium [extracellular space] <-> Magnesium [periplasm]
   Genes: WP_024951092.1 or WP_024952307.1

113. Minocycline transport via diffusion (extracellular to periplasm)
   Minocycline [extracellular space] <-> Minocycline [periplasm]
   Genes: WP_024951092.1

114. S-methyl-L-methionine transport via diffusion (extracellular to periplasm)
   S-Methyl-L-methionine [extracellular space] <-> S-Methyl-L-methionine [periplasm]
   Genes: WP_024951092.1

115. Manganese (Mn+2) transport via diffusion (extracellular to periplasm)
   Mn2+ [extracellular space] <-> Mn2+ [periplasm]
   Genes: WP_024951092.1 or WP_024952307.1

116. Molybdate transport via diffusion (extracellular to periplasm)
   Molybdate [extracellular space] <-> Molybdate [periplasm]
   Genes: WP_024951092.1 or WP_024952307.1

117. Nitrious oxide transport via diffusion (extracellular to periplasm)
   Nitrous oxide [extracellular space] <-> Nitrous oxide [periplasm]
   Genes: WP_024951092.1

118. Nicotinic acid transport via diffusion (extracellular to periplasm)
   Nicotinate [extracellular space] <-> Nicotinate [periplasm]
   Genes: WP_024951092.1

119. Sodium transport via diffusion (extracellular to periplasm)
   Sodium [extracellular space] <-> Sodium [periplasm]
   Genes: WP_024951092.1 or WP_024952307.1

120. Ammonia transport via diffusion (extracellular to periplasm)
   Ammonium [extracellular space] <-> Ammonium [periplasm]
   Genes: WP_024951092.1 or WP_024952307.1 (can also be spontaneous)

121. Nickel transport via diffusion (extracellular to periplasm)
   Nickel [extracellular space] <-> Nickel [periplasm]
   Genes: WP_024951092.1 or WP_024952307.1

122. NMN transport via diffusion (extracellular to periplasm)
   NMN [extracellular space] <-> NMN [periplasm]
   Genes: WP_024951092.1

123. Nitrite transport via diffusion (extracellular to periplasm)
   Nitrite [extracellular space] <-> Nitrite [periplasm]
   Genes: WP_024951092.1 or WP_024952307.1

124. Nitrate transport via diffusion (extracellular to periplasm)
   Nitrate [extracellular space] <-> Nitrate [periplasm]
   Genes: WP_024951092.1 or WP_024952307.1

125. Nitric oxide transport via diffusion (extracellular to periplasm)
   Nitric oxide [extracellular space] <-> Nitric oxide [periplasm]
   Genes: WP_024951092.1

126. Oxygen transport via diffusion (extracellular to periplasm)
   O2 [extracellular space] <-> O2 [periplasm]
   Genes: WP_024951092.1

127. Oxaloacetate transport via diffusion extracellular to periplasm, EC 5.3.2.2
   Oxaloacetate [extracellular space] <-> Oxaloacetate [periplasm]

128. Octanoate transport via diffusion (extracellular to periplasm)
   Octanoate (n-C8:0) [extracellular space] <-> Octanoate (n-C8:0) [periplasm]
   Genes: WP_024951092.1

129. Ornithine transport via diffusion (extracellular to periplasm)
   Ornithine [extracellular space] <-> Ornithine [periplasm]
   Genes: WP_024951092.1

130. Phenethylacetaldehyde transport via diffusion (extracellular to periplasm)
   Phenylacetaldehyde [extracellular space] <-> Phenylacetaldehyde [periplasm]
   Genes: WP_024951092.1

131. Phosphate transport via diffusion (extracellular to periplasm)
   Phosphate [extracellular space] <-> Phosphate [periplasm]
   Genes: WP_024951092.1 or WP_024952307.1

132. Pantothenate transport via diffusion (extracellular to periplasm)
   (R)-Pantothenate [extracellular space] <-> (R)-Pantothenate [periplasm]
   Genes: WP_024951092.1

133. Propionate transport via diffusion
   Propionate (n-C3:0) [extracellular space] <-> Propionate (n-C3:0) [periplasm]
   Genes: WP_024951092.1 or WP_024952307.1

134. L-Prolinylglycine transport via diffusion (extracellular to periplasm)
   L-Prolinylglycine [extracellular space] <-> L-Prolinylglycine [periplasm]
   Genes: WP_024951092.1

135. L-proline transport via diffusion (extracellular to periplasm)
   L-Proline [extracellular space] <-> L-Proline [periplasm]
   Genes: WP_024951092.1

136. Putrescine transport via diffusion (extracellular to periplasm)
   Putrescine [extracellular space] <-> Putrescine [periplasm]
   Genes: WP_024951092.1

137. Pyridoxamine transport via diffusion (extracellular)
   Pyridoxamine [extracellular space] <-> Pyridoxamine [periplasm]
   Genes: WP_024951092.1

138. Pyridoxine transport via diffusion (extracellular)
   Pyridoxine [extracellular space] <-> Pyridoxine [periplasm]
   Genes: WP_024951092.1

139. Pyruvate transport via diffusion (extracellular to periplasm)
   Pyruvate [extracellular space] <-> Pyruvate [periplasm]
   Genes: WP_024951092.1 or WP_024952307.1

140. Quinate transport via diffusion (extracellular to periplasm)
   Quinate [extracellular space] <-> Quinate [periplasm]
   Genes: WP_024951092.1

141. Raffinose transport transport via diffusion extracellular to periplasm
   Raffinose [extracellular space] <-> Raffinose [periplasm]
   Genes: WP_024951092.1 or WP_051510948.1

142. Ribose transport via diffusion (extracellular to periplasm)
   D-Ribose [extracellular space] <-> D-Ribose [periplasm]
   Genes: WP_024951092.1

143. L-serine transport via diffusion (extracellular to periplasm)
   L-Serine [extracellular space] <-> L-Serine [periplasm]
   Genes: WP_024951092.1

144. Sulfite transport via diffusion (extracellular to periplasm)
   Sulfite [extracellular space] <-> Sulfite [periplasm]
   Genes: WP_024951092.1 or WP_024952307.1

145. Sulfate transport via diffusion (extracellular to periplasm)
   Sulfate [extracellular space] <-> Sulfate [periplasm]
   Genes: WP_024951092.1 or WP_024952307.1

146. Spermidine transport via diffusion (extracellular to periplasm)
   Spermidine [extracellular space] <-> Spermidine [periplasm]
   Genes: WP_024951092.1

147. Succinate transport via diffusion (extracellular to periplasm)
   Succinate [extracellular space] <-> Succinate [periplasm]
   Genes: WP_024951092.1

148. Sucrose transport transport via diffusion (extracellular to periplasm)
   Sucrose [extracellular space] <-> Sucrose [periplasm]
   Genes: WP_024950900.1 or WP_024951092.1

149. Sucrose transport via permease
   Sucrose [periplasm] -> Sucrose [cytosol]

150. D-tartrate transport via diffusion (extracellular to periplasm)
   D-tartrate [extracellular space] <-> D-tartrate [periplasm]
   Genes: WP_024951092.1

151. Taurine transport via diffusion (extracellular to periplasm)
   Taurine [extracellular space] <-> Taurine [periplasm]
   Genes: WP_024951092.1 or WP_024952307.1

152. Thiocyanate transport via diffusion (extracellular to periplasm)
   Thiocyanate [extracellular space] <-> Thiocyanate [periplasm]
   Genes: WP_024951092.1

153. Thymidine transport via diffusion (extracellular to periplasm)
   Thymidine [extracellular space] <-> Thymidine [periplasm]
   Genes: WP_024951092.1

154. Thiamine transport via diffusion (extracellular to periplasm)
   Thiamin [extracellular space] <-> Thiamin [periplasm]
   Genes: WP_024951092.1

155. L-threonine transport via diffusion (extracellular to periplasm)
   L-Threonine [extracellular space] <-> L-Threonine [periplasm]
   Genes: WP_024951092.1

156. Trimethylamine N-oxide transport via diffusion (extracellular to periplasm)
   Trimethylamine N-oxide [extracellular space] <-> Trimethylamine N-oxide [periplasm]
   Genes: WP_024951092.1

157. Trimethylamine transport via diffusion (extracellular to periplasm)
   Trimethylamine [extracellular space] <-> Trimethylamine [periplasm]
   Genes: WP_024951092.1

158. Trehalose transport via diffusion (extracellular to periplasm)
   Trehalose [extracellular space] <-> Trehalose [periplasm]
   Genes: WP_024951092.1

159. Thiosulfate transport via diffusion (extracellular to periplasm)
   Thiosulfate [extracellular space] <-> Thiosulfate [periplasm]
   Genes: WP_024951092.1 or WP_024952307.1

160. Tetracycline transport via diffusion (extracellular to periplasm)
   Tetracycline [extracellular space] <-> Tetracycline [periplasm]
   Genes: WP_024951092.1

161. Tyramine transport via diffusion (extracellular to periplasm)
   Tyramine [extracellular space] <-> Tyramine [periplasm]
   Genes: WP_024951092.1

162. L-tyrosine transport via diffusion (extracellular to periplasm)
   L-Tyrosine [extracellular space] <-> L-Tyrosine [periplasm]
   Genes: WP_024951092.1

163. Urea transport via diffusion (extracellular to periplasm)
   Urea [extracellular space] <-> Urea [periplasm]
   Genes: WP_024951092.1

164. L-valine transport via diffusion (extracellular to periplasm)
   L-Valine [extracellular space] <-> L-Valine [periplasm]
   Genes: WP_024951092.1 or WP_024952307.1

165. Xanthine transport via diffusion (extracellular to periplasm)
   Xanthine [extracellular space] <-> Xanthine [periplasm]
   Genes: WP_024951092.1

166. Xanthosine transport via diffusion (extracellular to periplasm)
   Xanthosine [extracellular space] <-> Xanthosine [periplasm]
   Genes: WP_024951092.1

167. D-xylose transport via diffusion (extracellular to periplasm)
   D-Xylose [extracellular space] <-> D-Xylose [periplasm]
   Genes: WP_024951092.1

168. L-xylulose transport via diffusion (extracellular to periplasm)
   L-Xylulose [extracellular space] <-> L-Xylulose [periplasm]
   Genes: WP_024951092.1

169. Zinc (Zn+2) transport via diffusion (extracellular to periplasm)
   Zinc [extracellular space] <-> Zinc [periplasm]
   Genes: WP_024951092.1 or WP_024952307.1

Genes: WP_024951092.1, WP_051510948.1, WP_024952307.1, WP_024951029.1, WP_024950900.1